One subsystem of Chlorella Ohadii GEM (fayazsoleymani/c_ohadii_GEM), a genome-scale metabolic model of Chlorella ohadii: 4 reactions and 8 genes.

reaction | equation | compartment | EC | gene rule | PMID
farnesyltransferase | CAAX-proteins + (2E,6E)-farnesyl diphosphate => diphosphate + Farnesylated-CAAX-proteins | cytoplasm | 2.5.1.58 | KAI7844724.1 | -
TriGlyceride Lipase;hormone-sensitive lipase | Steryl-Esters + H2O => Fatty-Acids + H+ + Sterols | mitochondrion | 3.1.1.13 | KAI7838318.1 | -
RXN-14229 | octanoyl-CoA + H+ + ETF-Oxidized => (2E)-oct-2-enoyl-CoA + ETF-Reduced | peroxisome | 1.3.8.7 | KAI7835657.1 and KAI7838260.1 and KAI7838456.1 and KAI7839891.1 and KAI7841362.1 | -
hexaprenyl diphosphate synthase;hexaprenyl-diphosphate synthase | 3 isopentenyl diphosphate + (2E,6E)-farnesyl diphosphate => 3 diphosphate + all-trans-hexaprenyl diphosphate | mitochondrion | 2.5.1.83 | KAI7838536.1 | -

Genes: KAI7844724.1, KAI7838318.1, KAI7835657.1, KAI7838260.1, KAI7838456.1, KAI7839891.1, KAI7841362.1, KAI7838536.1

Subsystem: seleno-amino acid biosynthesis (plants)